Galactose metabolism in Bipolaris victoriae FI3

Class: Carbohydrate metabolism. Proteins placed by automatic annotation (unreviewed entries).

Member: galactokinase (EC 2.7.1.6). Genes: COCVIDRAFT_16518 (W7EQN2)
  alpha-D-galactose + ATP = alpha-D-galactose 1-phosphate + ADP + H(+) [RHEA:13553]
Member: UDP-glucose--hexose-1-phosphate uridylyltransferase (EC 2.7.7.12). Genes: COCVIDRAFT_13951 (W7EUC7)
  alpha-D-galactose 1-phosphate + UDP-alpha-D-glucose = alpha-D-glucose 1-phosphate + UDP-alpha-D-galactose [RHEA:13989]
Member: UDP-glucose 4-epimerase (EC 5.1.3.2). Genes: COCVIDRAFT_98840 (W7EG81)
  UDP-alpha-D-glucose = UDP-alpha-D-galactose [RHEA:22168]
